L-phenylalanine biosynthesis in Renibacterium salmoninarum ATCC 33209

Class: Amino-acid biosynthesis. Proteins placed by automatic annotation (unreviewed entries).

Sub-pathway: phenylpyruvate from prephenate
Step 1 of 1: prephenate dehydratase (EC 4.2.1.51). Genes: pheA (RSal33209_3228, A9WUS4)
  prephenate + H(+) = 3-phenylpyruvate + CO2 + H2O [RHEA:21648]
